# Lipid metabolism > fatty acid biosynthesis > fatty acid desaturation

Organism: Daucus carota
Source: MapMan bin assignment (PLAZA 5.0)

Lipid metabolism > fatty acid biosynthesis > fatty acid desaturation > electron supply (9):
DCAR_006985, DCAR_010579, DCAR_004719, DCAR_014554, DCAR_026604, DCAR_020640, DCAR_030048, DCAR_022120, DCAR_020352

Lipid metabolism > fatty acid biosynthesis > fatty acid desaturation > delta-9 stearoyl-ACP desaturase (4):
DCAR_002144, DCAR_005457, DCAR_027519, DCAR_031597

Lipid metabolism > fatty acid biosynthesis > fatty acid desaturation > delta-12/delta-15 fatty acid desaturase (FAD2/3/6-8) (30):
- DCAR_027583
- DCAR_027614
- DCAR_032249
- DCAR_019787
- DCAR_013548
- DCAR_017010
- DCAR_005886
- DCAR_013553
- DCAR_017012
- DCAR_027655
- DCAR_020161
- DCAR_017923
- DCAR_018697
- DCAR_013552
- DCAR_011708
- DCAR_013551
- DCAR_011709
- DCAR_003420
- DCAR_019387
- DCAR_013549
- DCAR_028037
- DCAR_017011
- DCAR_027616
- DCAR_002026
- DCAR_027615
- DCAR_013547
- DCAR_019786
- DCAR_019845
- DCAR_025967
- DCAR_011820

Lipid metabolism > fatty acid biosynthesis > fatty acid desaturation > trans-delta-3-hexadecenoic acid phosphatidylglycerol desaturase (FAD4) (1):
DCAR_008677

Lipid metabolism > fatty acid biosynthesis > fatty acid desaturation > delta-7/delta-9 fatty acid desaturase (FAD5/ADS) (1):
- DCAR_016263

Identifier: 5.1.7
Parent bin: Lipid metabolism > fatty acid biosynthesis
Child terms with annotated genes: Lipid metabolism > fatty acid biosynthesis > fatty acid desaturation > electron supply (9); Lipid metabolism > fatty acid biosynthesis > fatty acid desaturation > delta-9 stearoyl-ACP desaturase (4); Lipid metabolism > fatty acid biosynthesis > fatty acid desaturation > delta-12/delta-15 fatty acid desaturase (FAD2/3/6-8) (30); Lipid metabolism > fatty acid biosynthesis > fatty acid desaturation > trans-delta-3-hexadecenoic acid phosphatidylglycerol desaturase (FAD4) (1); Lipid metabolism > fatty acid biosynthesis > fatty acid desaturation > delta-7/delta-9 fatty acid desaturase (FAD5/ADS) (1)
